Organism: Brevundimonas naejangsanensis. Proteins placed by automatic annotation (unreviewed entries).

Sub-pathway: biotin from 7,8-diaminononanoate
Step 2 of 2: biotin synthase (EC 2.8.1.6). Genes: bioB (DA69_10960, A0A172Y7M4), bioB (D8I30_03780, A0A494RH45)
  (4R,5S)-dethiobiotin + (sulfur carrier)-SH + 2 reduced [2Fe-2S]-[ferredoxin] + 2 S-adenosyl-L-methionine = (sulfur carrier)-H + biotin + 2 5'-deoxyadenosine + 2 L-methionine + 2 oxidized [2Fe-2S]-[ferredoxin] [RHEA:22060]

Pathway: biotin biosynthesis (cofactor biosynthesis) in Brevundimonas naejangsanensis.
